# Protein biosynthesis > translation elongation > eEF5 poly-P/G elongation factor activity > poly-P/G elongation factor (eEF5/eIF5A)

Organism: Ananas comosus
Source: MapMan bin assignment (PLAZA 5.0)

Genes assigned to this bin (7):
Aco016936, Aco005307, Aco025777, Aco023417, Aco004878, Aco003843, Aco008519

Identifier: 17.5.3.1
Parent bin: Protein biosynthesis > translation elongation > eEF5 poly-P/G elongation factor activity
